# Terpenoid backbone biosynthesis - Pseudomonas kribbensis
KEGG pathway pke00900
Organism: Pseudomonas kribbensis (Prokaryotes > Bacteria > other Gammaproteobacteria > Pseudomonas)
The steps and any description are KEGG's general ones. This genome's genes are matched to them by orthology.
Only part of this genome's gene assignments is listed here.
Class: Metabolism > Metabolism of terpenoids and polyketides

C5 isoprenoid biosynthesis, non-mevalonate pathway (module M00096, partly present)
1) D-Glyceraldehyde 3-phosphate + Pyruvate <=> 1-Deoxy-D-xylulose 5-phosphate. Pyruvate + D-Glyceraldehyde 3-phosphate <=> 1-Deoxy-D-xylulose 5-phosphate + CO2 (R05636, EC 2.2.1.7). Catalysed by 1-deoxy-D-xylulose-5-phosphate synthase: DLD99_25505.
2) 1-Deoxy-D-xylulose 5-phosphate => 2-C-Methyl-D-erythritol 4-phosphate. 2-C-Methyl-D-erythritol 4-phosphate + NADP+ <=> 1-Deoxy-D-xylulose 5-phosphate + NADPH + H+ (R05688, EC 1.1.1.267). Catalysed by 1-deoxy-D-xylulose-5-phosphate reductoisomerase: DLD99_06295.
3) 2-C-Methyl-D-erythritol 4-phosphate => 4-(Cytidine 5'-diphospho)-2-C-methyl-D-erythritol. 2-C-Methyl-D-erythritol 4-phosphate + CTP <=> 4-(Cytidine 5'-diphospho)-2-C-methyl-D-erythritol + Diphosphate (R05633, EC 2.7.7.60). Catalysed by 2-C-methyl-D-erythritol 4-phosphate cytidylyltransferase: DLD99_06375.
4) 4-(Cytidine 5'-diphospho)-2-C-methyl-D-erythritol => 2-Phospho-4-(cytidine 5'-diphospho)-2-C-methyl-D-erythritol. 4-(Cytidine 5'-diphospho)-2-C-methyl-D-erythritol + ATP <=> 2-Phospho-4-(cytidine 5'-diphospho)-2-C-methyl-D-erythritol + ADP (R05634, EC 2.7.1.148). Catalysed by 4-diphosphocytidyl-2-C-methyl-D-erythritol kinase: DLD99_24125.
5) 2-Phospho-4-(cytidine 5'-diphospho)-2-C-methyl-D-erythritol => 2-C-Methyl-D-erythritol 2,4-cyclodiphosphate. 2-Phospho-4-(cytidine 5'-diphospho)-2-C-methyl-D-erythritol <=> 2-C-Methyl-D-erythritol 2,4-cyclodiphosphate + CMP (R05637, EC 4.6.1.12). Catalysed by 2-C-methyl-D-erythritol 2,4-cyclodiphosphate synthase: DLD99_06395.
6) 2-C-Methyl-D-erythritol 2,4-cyclodiphosphate => 1-Hydroxy-2-methyl-2-butenyl 4-diphosphate. 2-C-Methyl-D-erythritol 2,4-cyclodiphosphate + 2 Reduced ferredoxin <=> 1-Hydroxy-2-methyl-2-butenyl 4-diphosphate + H2O + 2 Oxidized ferredoxin (R08689, EC 1.17.7.1). Catalysed by (E)-4-hydroxy-3-methylbut-2-enyl-diphosphate synthase: DLD99_23360. Alternatively: 1-Hydroxy-2-methyl-2-butenyl 4-diphosphate + H2O + Oxidized flavodoxin <=> 2-C-Methyl-D-erythritol 2,4-cyclodiphosphate + Reduced flavodoxin (R10859, EC 1.17.7.3). Catalysed by (E)-4-hydroxy-3-methylbut-2-enyl-diphosphate synthase: DLD99_23360.
7) 1-Hydroxy-2-methyl-2-butenyl 4-diphosphate => Isopentenyl diphosphate. 1-Hydroxy-2-methyl-2-butenyl 4-diphosphate + 2 Reduced ferredoxin + 2 H+ <=> Isopentenyl diphosphate + 2 Oxidized ferredoxin + H2O (R05884, EC 1.17.7.4). Catalysed by 4-hydroxy-3-methylbut-2-en-1-yl diphosphate reductase: DLD99_24685.
8) Isopentenyl diphosphate <=> Dimethylallyl diphosphate. Reaction R01123.

C10-C20 isoprenoid biosynthesis, bacteria (module M00364, partly present)
1) Dimethylallyl diphosphate + Isopentenyl diphosphate => Geranyl diphosphate. Dimethylallyl diphosphate + Isopentenyl diphosphate <=> Diphosphate + Geranyl diphosphate (R01658, EC 2.5.1.1). Catalysed by geranylgeranyl diphosphate synthase, type II: DLD99_25500.
2) Geranyl diphosphate + Isopentenyl diphosphate => trans,trans-Farnesyl diphosphate. Geranyl diphosphate + Isopentenyl diphosphate <=> Diphosphate + trans,trans-Farnesyl diphosphate (R02003, EC 2.5.1.10). Catalysed by geranylgeranyl diphosphate synthase, type II: DLD99_25500.
3) trans,trans-Farnesyl diphosphate + Isopentenyl diphosphate => Geranylgeranyl diphosphate. trans,trans-Farnesyl diphosphate + Isopentenyl diphosphate <=> Diphosphate + Geranylgeranyl diphosphate (R02061, EC 2.5.1.29). Catalysed by geranylgeranyl diphosphate synthase, type II: DLD99_25500.

Further reactions
  Acetyl-CoA <=> Acetoacetyl-CoA. 2 Acetyl-CoA <=> CoA + Acetoacetyl-CoA (R00238, EC 2.3.1.9). Catalysed by acetyl-CoA C-acetyltransferase: DLD99_03630, DLD99_09530, DLD99_11020, DLD99_15035.
  trans-Anhydromevalonate 5-phosphate => Isopentenyl phosphate. trans-Anhydromevalonate 5-phosphate <=> Isopentenyl phosphate + CO2 (R12895, EC 4.1.1.126). Catalysed by flavin prenyltransferase: DLD99_17310, DLD99_25395.
  1-Hydroxy-2-methyl-2-butenyl 4-diphosphate => Dimethylallyl diphosphate. Dimethylallyl diphosphate + 2 Oxidized ferredoxin + H2O <=> 1-Hydroxy-2-methyl-2-butenyl 4-diphosphate + 2 Reduced ferredoxin + 2 H+ (R08210, EC 1.17.7.4). Catalysed by 4-hydroxy-3-methylbut-2-en-1-yl diphosphate reductase: DLD99_24685.
  trans,trans-Farnesyl diphosphate => di-trans,poly-cis-Undecaprenyl diphosphate. trans,trans-Farnesyl diphosphate + 8 Isopentenyl diphosphate <=> di-trans,poly-cis-Undecaprenyl diphosphate + 8 Diphosphate (R06447, EC 2.5.1.31). Catalysed by undecaprenyl diphosphate synthase: uppS (DLD99_06285).
  trans,trans-Farnesyl diphosphate => all-trans-Octaprenyl diphosphate. trans,trans-Farnesyl diphosphate + 5 Isopentenyl diphosphate <=> all-trans-Octaprenyl diphosphate + 5 Diphosphate (R09248, EC 2.5.1.90). Catalysed by octaprenyl-diphosphate synthase: DLD99_24750.
